Organism: Photorhabdus khanii NC19. Proteins placed by automatic annotation (unreviewed entries).

Sub-pathway: chorismate from D-erythrose 4-phosphate and phosphoenolpyruvate
Step 1 of 7: 3-deoxy-7-phosphoheptulonate synthase (EC 2.5.1.54). Genes: PTE_04567 (W3V0L0), PTE_04341 (W3V271), PTE_03835 (W3V3S0)
  D-erythrose 4-phosphate + phosphoenolpyruvate + H2O = 7-phospho-2-dehydro-3-deoxy-D-arabino-heptonate + phosphate [RHEA:14717]
Step 2 of 7: 3-dehydroquinate synthase (EC 4.2.3.4). Genes: aroB (PTE_02425, W3V9K7)
  7-phospho-2-dehydro-3-deoxy-D-arabino-heptonate = 3-dehydroquinate + phosphate [RHEA:21968]
Step 3 of 7: 3-dehydroquinate dehydratase (EC 4.2.1.10). Genes: aroQ (PTE_00022, W3VAP2)
  3-dehydroquinate = 3-dehydroshikimate + H2O [RHEA:21096]
Step 4 of 7: shikimate dehydrogenase (NADP(+)) (EC 1.1.1.25). Genes: aroE (PTE_04400, W3V0S7)
  shikimate + NADP(+) = 3-dehydroshikimate + NADPH + H(+) [RHEA:17737]
Step 5 of 7: shikimate kinase (EC 2.7.1.71). Genes: aroL (PTE_04320, W3V1S1), aroK (PTE_02424, W3V7E5)
  shikimate + ATP = 3-phosphoshikimate + ADP + H(+) [RHEA:13121]
Step 6 of 7: 3-phosphoshikimate 1-carboxyvinyltransferase (EC 2.5.1.19). Genes: aroA (PTE_03252, W3V268), PTE_03705 (W3V5F8)
  3-phosphoshikimate + phosphoenolpyruvate = 5-O-(1-carboxyvinyl)-3-phosphoshikimate + phosphate [RHEA:21256]
Step 7 of 7: chorismate synthase (EC 4.2.3.5). Genes: aroC (PTE_00734, W3VCD1)
  5-O-(1-carboxyvinyl)-3-phosphoshikimate = chorismate + phosphate [RHEA:21020]

Pathway: chorismate biosynthesis (metabolic intermediate biosynthesis) in Photorhabdus khanii NC19.
